# Lipid metabolism > glycerolipid biosynthesis > phosphatidylethanolamine > mitochondrial phosphatidylserine decarboxylation pathway > membrane juxtaposition-dependent route > MICOS complex > component Mic10

Organism: Aegilops tauschii
Source: MapMan bin assignment (PLAZA 5.0)

Genes assigned to this bin (2):
- AET7Gv20148900
- AET4Gv20777200

Identifier: 5.2.4.3.2.1.2
Parent bin: Lipid metabolism > glycerolipid biosynthesis > phosphatidylethanolamine > mitochondrial phosphatidylserine decarboxylation pathway > membrane juxtaposition-dependent route > MICOS complex
